Organism: Thermus parvatiensis. Proteins placed by automatic annotation (unreviewed entries).

Sub-pathway: (S)-lactate from pyruvate
Step 1 of 1: L-lactate dehydrogenase (EC 1.1.1.27). Genes: ldh (RLTM_06666, H7GGJ9), ldh (AV541_05200, A0A109QJS8)
  (S)-lactate + NAD(+) = pyruvate + NADH + H(+) [RHEA:23444]

Pathway: pyruvate fermentation to lactate (fermentation) in Thermus parvatiensis.
